Arginine and proline metabolism in Lentilactobacillus kefiri
Subsystem of Lactobacillus kefiri strain KR (Tjmoutinho/Lactobacillus), a genome-scale metabolic model of Lentilactobacillus kefiri. It holds 20 reactions and 14 genes.
The model file names no subsystems; reactions are grouped by the subsystem or pathway that their identifiers have in BiGG, VMH, KEGG or MetaCyc, so a group may be only a fragment of its pathway.

reaction | equation | compartment | EC | gene rule | PMID
gamma-glutamyl-gamma aminobutyric acid dehydrogenase | H2O + NADP + gamma-glutamyl-gamma-butyraldehyde => NADPH + 2 H+ + gamma-Glutamyl-GABA | cytosol | 1.2.1.- | 33962_._3_._peg_._1122 | -
L-Arginine iminohydrolase | H2O + L-Arginine => NH3 + Citrulline | cytosol | 3.5.3.6 | 33962_._3_._peg_._408 or 33962_._3_._peg_._408 | -
N2-Acetyl-L-ornithine:2-oxoglutarate aminotransferase | 2-Oxoglutarate + N-Acetylornithine <=> L-Glutamate + 2-Acetamido-5-oxopentanoate | cytosol | 2.6.1.11 | 33962_._3_._peg_._736 | -
ATP:L-glutamate 5-phosphotransferase | ATP + L-Glutamate <=> ADP + L-Glutamyl 5-phosphate | cytosol | 2.7.2.11 | 33962_._3_._peg_._1103 | -
L-glutamate-5-semialdehyde:NADP+ 5-oxidoreductase (phosphorylating) | NADPH + H+ + L-Glutamyl 5-phosphate => NADP + Phosphate + L-Glutamate5-semialdehyde | cytosol | 1.2.1.41 | 33962_._3_._peg_._1102 | -
L-glutamate 5-semialdehyde dehydratase (spontaneous) | L-Glutamate5-semialdehyde => H2O + H+ + 1-Pyrroline-5-carboxylate | cytosol | - | - | -
L-Proline:NADP+ 5-oxidoreductase | NADP + L-Proline <=> NADPH + 2 H+ + 1-Pyrroline-5-carboxylate | cytosol | 1.5.1.2 | 33962_._3_._peg_._1455 | -
L-Proline:NAD+ 5-oxidoreductase | NAD + L-Proline <=> NADH + 2 H+ + 1-Pyrroline-5-carboxylate | cytosol | 1.5.1.2 | 33962_._3_._peg_._1455 | -
Acetyl-CoA:L-glutamate N-acetyltransferase | Acetyl-CoA + L-Glutamate => CoA + H+ + N-Acetyl-L-glutamate | cytosol | 2.3.1.1 | 33962_._3_._peg_._738 | -
N2-Acetyl-L-ornithine:L-glutamate N-acetyltransferase | L-Glutamate + N-Acetylornithine <=> Ornithine + N-Acetyl-L-glutamate | cytosol | 2.3.1.35 | 33962_._3_._peg_._738 | -
L-ornithine carboxy-lyase (putrescine-forming) | Ornithine + H+ => CO2 + Putrescine | cytosol | 4.1.1.17 | 33962_._3_._peg_._1116 | -
Carbamoyl-phosphate:L-ornithine carbamoyltransferase | Ornithine + Carbamoylphosphate => Phosphate + H+ + Citrulline | cytosol | 2.1.3.3 | 33962_._3_._peg_._407 | -
ATP:N-acetyl-L-glutamate 5-phosphotransferase | ATP + N-Acetyl-L-glutamate <=> ADP + n-acetylglutamyl-phosphate | cytosol | 2.7.2.8 | 33962_._3_._peg_._737 or 33962_._3_._peg_._737 | -
N-acetyl-L-glutamate-5-semialdehyde:NADP+ 5-oxidoreductase (phosphrylating) | NADPH + H+ + n-acetylglutamyl-phosphate => NADP + Phosphate + 2-Acetamido-5-oxopentanoate | cytosol | 1.2.1.38 | 33962_._3_._peg_._739 | -
4-Guanidinobutanamide amidohydrolase | H2O + 4-Guanidinobutanamide => NH3 + 4-Guanidinobutanoate | cytosol | 3.5.1.4 | 33962_._3_._peg_._236 | -
4-Guanidinobutanoate amidinohydrolase | H2O + 4-Guanidinobutanoate <=> Urea + GABA | cytosol | 3.5.3.7 | 33962_._3_._peg_._1068 | -
4-aminobutanal:NAD+ 1-oxidoreductase | H2O + NAD + 4-Aminobutanal => NADH + 2 H+ + GABA | cytosol | 1.2.1.-, 1.2.1.19, 1.2.1.3 | 33962_._3_._peg_._1122 | -
rxn05126 | H2O + NAD + gamma-glutamyl-gamma-butyraldehyde => NADH + 2 H+ + gamma-Glutamyl-GABA | cytosol | 1.2.1.- | 33962_._3_._peg_._1122 | -
N2-succinyl-L-arginine iminohydrolase (decarboxylating) | 2 H2O + 2 H+ + N2-Succinyl-L-arginine => CO2 + 2 NH3 + N2-Succinyl-L-ornithine | cytosol | 2.6.1.69, 3.5.3.23 | 33962_._3_._peg_._408 | -
Agmatine iminohydrolase | H2O + Agmatine => NH3 + N-Carbamoylputrescine | cytosol | 3.5.3.12 | 33962_._3_._peg_._1594 | -